Secondary metabolism > terpenoids > isoprenyl diphosphate biosynthesis
Spirodela polyrhiza, MapMan bin assignment (PLAZA 5.0)

Identifier: 9.1.3
Parent bin: Secondary metabolism > terpenoids
Child terms with annotated genes: Secondary metabolism > terpenoids > isoprenyl diphosphate biosynthesis > farnesyl diphosphate synthase (1)

Secondary metabolism > terpenoids > isoprenyl diphosphate biosynthesis > farnesyl diphosphate synthase (1):
Spipo5G0021100
